AGORA2 Paeniclostridium sordellii SSCC18838: genome-scale metabolic model of Paeniclostridium sordellii SSCC18838 (version 2.01)
AGORA2 reconstructs the metabolism of human-associated microbes: drafts from KBase/ModelSEED refined with the DEMETER pipeline (Heinken et al. 2023, PMID 36658342).

The model has 1071 reactions, 990 metabolites and 682 genes. Metabolites by compartment: cytoplasm 850, extracellular 140.
Reactions are grouped by the subsystem they have in other AGORA2 strains.

Subsystems (reactions, genes):
- Exchange/demand reaction: 150, 110
- Transport, extracellular: 149, 132
- Glycerophospholipid metabolism: 148, 19
- Fatty acid synthesis: 82, 8
- Nucleotide interconversion: 44, 32
- Cell wall biosynthesis: 37, 22
- Glycolysis/gluconeogenesis: 29, 27
- Vitamin B12 metabolism: 23, 12
- Folate metabolism: 22, 17
- Pyrimidine synthesis: 22, 16
- Pyruvate metabolism: 18, 21
- Peptide metabolism: 18, 7
- Valine, leucine, and isoleucine metabolism: 17, 3
- Arginine and proline metabolism: 16, 33
- Aminosugar metabolism: 15, 18
- Terpenoid backbone biosynthesis: 14, 10
- Phenylalanine metabolism: 13, 9
- Pentose phosphate pathway: 13, 14
- Citric acid cycle: 12, 11
- Methionine and cysteine metabolism: 12, 13
- Pyrimidine catabolism: 12, 12
- Purine synthesis: 11, 9
- Ubiquinone and other terpenoid-quinone biosynthesis: 11, 1
- Glycine, serine, alanine, and threonine metabolism: 11, 11
- Purine catabolism: 9, 12
- CoA synthesis: 9, 7
- Vitamin B2 metabolism: 9, 8
- Propanoate metabolism: 9, 6
- NAD metabolism: 9, 11
- Glutamate metabolism: 8, 12
- Butanoate metabolism: 7, 5
- Glyoxylate and dicarboxylate metabolism: 7, 5
- Thiamine metabolism: 7, 10
- Alanine and aspartate metabolism: 6, 13
- Respiration: 6, 9
- Galactose metabolism: 6, 10
- Biotin metabolism: 5, 7
- Heme synthesis: 5, 5
- Lysine metabolism: 5, 5
- Vitamin B6 metabolism: 5, 3
- Fructose and mannose metabolism: 5, 5
- Histidine metabolism: 5, 5
- Nucleotide salvage pathway: 4, 5
- Urea cycle: 4, 4
- Cholesterol metabolism: 4, 5
- Starch and sucrose metabolism: 4, 4
- Beta-alanine metabolism: 3, 1
- Plant polysaccharide degradation: 3, 1
- Tyrosine metabolism: 2, 10
- Pentose and glucuronate interconversions: 2, 1
- Tryptophan metabolism: 2, 1
- Fatty acid oxidation: 2, 3
- Glutathione metabolism: 2, 7
- Sulfur metabolism: 2, 4
- tRNA Charging: 2, 2
- ROS detoxification: 2, 5
- Benzoate degradation: 1, 0
- Tetrahydrobiopterin metabolism: 1, 1
- Miscellaneous: 1, 1
- Naphthalene degradation: 1, 1
- Unassigned: 1, 3
- Oxidative phosphorylation: 1, 1
- Lipoate metabolism: 1, 1
- Biosynthesis of siderophore group nonribosomal peptides: 1, 1
- Selenoamino acid metabolism: 1, 1
- Nucleotide sugar metabolism: 1, 1
- Others: 1, 1
- Reactions with no subsystem: 1, 0